Hypericibacter-adhaerens (paromita98/RECONSTRUCTION-OF-GENOME-SCALE-METABOLIC-MODEL): glyphosate degradation II
Organism: Hypericibacter adhaerens
5 reactions and 1 gene.

1. glycine:oxygen oxidoreductase (deaminating), EC 1.4.3.3
   H2O + O2 + Glycine → H2O2 + Glyoxalate + NH3  (cytosol)
   Genes: NZ_CP042582_1_3078479_3077256

2. D-alanine:oxygen oxidoreductase (deaminating), EC 1.4.3.3
   H2O + O2 + D-Alanine → Pyruvate + H2O2 + NH3  (cytosol)
   Genes: NZ_CP042582_1_3078479_3077256

3. sarcosine:oxygen oxidoreductase (deaminating), EC 1.4.3.3, 1.4.3.19
   H2O + O2 + Sarcosine → H2O2 + Glyoxalate + Methanamine  (cytosol)
   Genes: NZ_CP042582_1_3078479_3077256

4. N-ethylglycine:oxygen oxidoreductase (deaminating), EC 1.4.3.3, 1.4.3.19
   H2O + O2 + N-Ethylglycine → H2O2 + Glyoxalate + Ethylamine  (cytosol)
   Genes: NZ_CP042582_1_3078479_3077256

5. glycine oxidase, EC 1.4.3.3, 1.4.3.19
   O2 + Glycine → H+ + H2O2 + Iminoglycine  (cytosol)
   Genes: NZ_CP042582_1_3078479_3077256